AMP biosynthesis via de novo pathway in Mariprofundus aestuarium

Class: Purine metabolism. Proteins placed by automatic annotation (unreviewed entries).

Sub-pathway: AMP from IMP
Step 1 of 2: adenylosuccinate synthase (EC 6.3.4.4). Genes: purA (Ga0123461_1220, A0A2K8L0B6)
  IMP + L-aspartate + GTP = N(6)-(1,2-dicarboxyethyl)-AMP + GDP + phosphate + 2 H(+) [RHEA:15753]
Step 2 of 2: adenylosuccinate lyase (EC 4.3.2.2). Genes: Ga0123461_1907 (A0A2K8L5Q9)
  N(6)-(1,2-dicarboxyethyl)-AMP = fumarate + AMP [RHEA:16853]
  (2S)-2-[5-amino-1-(5-phospho-beta-D-ribosyl)imidazole-4-carboxamido]succinate = 5-amino-1-(5-phospho-beta-D-ribosyl)imidazole-4-carboxamide + fumarate [RHEA:23920]
